Organism: Homo sapiens
Evidence: text mining, prediction, high-throughput screens or automatic expansion of pathway diagrams; not curated as such by hand

Text-mined or predicted regulation:
E2F4 (Transcription factor E2F4) regulates transcription of [this gene product] [PAZAR, DoRothEA confidence D; PMID 21247883]
GATA2 (Endothelial transcription factor GATA-2) regulates transcription of [this gene product] [PAZAR, DoRothEA confidence D; PMID 21808000]
Transcription factors without a cited paper, each regulates transcription of [this gene product]: ADNP, ARID2, ARID3A, ATF1, ATF2, ATF3, ATF7, BACH1, BACH2, BCL11A, BHLHE40, CEBPD, CREB1, CREB3, CREB3L1, CUX1, CXXC4, E2F5, E2F7, ELF1, ELK1, ELK4, ESRRA, ETV1, GABPA, GFI1B, GTF2B, HINFP, HMBOX1, IKZF1, IRF1, IRF4, IRF9, JUNB, KLF1, KLF13, KLF5, KLF6, MAF, MAFF, MAZ, MBD1, MEIS2, MXI1, MYC, MYNN, NEUROD1, NFATC1, NFE2, NFE2L2, NFYA, NR1H2, NR4A1, PAX5, PKNOX1, POU2F2, RARA, RBPJ, RUNX3, RXRA, SMAD1, SMAD5, SOX6, SP1, SPIB, SREBF1, SRF, STAT2, STAT5A, STAT5B, TBP, TBX21, TCF12, TCF3, TCF7, TCF7L2, TEAD2, TERF1, TERF2, TFDP1, USF2, ZBED1, ZC3H8, ZEB2, ZFX, ZHX1, ZNF175, ZNF24, ZNF318, ZNF384, ZNF589, ZNF644, ZNF83 [ReMap, DoRothEA confidence D]; BATF, MEF2A [ENCODE-proximal, ReMap, DoRothEA confidence D]; CEBPA, RUNX1, STAT1, VDR [PAZAR, ReMap, DoRothEA confidence B]; CEBPG, CREM, STAT3, YY1, ZNF639 [ARACNe-GTEx, ReMap, DoRothEA confidence C]; CTCF, E2F1, ESR1, FOS, FOXA1, FOXP1, GATA3, HNF4A, MITF, PRDM14, TFAP2C, ZNF263 [PAZAR, DoRothEA confidence D]; CTCFL, EP300, JUND, MAX [ENCODE-proximal]; E2F6 [ARACNe-GTEx, ENCODE-proximal, ReMap, DoRothEA confidence C]; EGR1 [ENCODE-proximal, PAZAR, ReMap, DoRothEA confidence B]; ETS1 [ARACNe-GTEx, PAZAR, DoRothEA confidence D]; FOXK2, MYB [JASPAR, ReMap, DoRothEA confidence C]; RELA [HOCOMOCO, JASPAR, ReMap, DoRothEA confidence C]

Target: PTP4A2
Identifier: Q12974
Protein name: Protein tyrosine phosphatase type IVA 2